Chlorophyll biosynthesis in Nannochloropsis salina CCMP1776

Class: Porphyrin-containing compound metabolism. Proteins placed by automatic annotation (unreviewed entries).

Other members. Genes: NSK_002918 (A0A4D9DBU0), NSK_001264 (A0A4D9DGG6)
